Novosphingobium decolorationis 502str22

Carbohydrate-active enzymes of this genome, by CAZy family (locus or protein name [GenBank protein]).
Taxonomy ID: 2698673
Lineage: cellular organisms; Bacteria; Pseudomonadati; Pseudomonadota; Alphaproteobacteria; Sphingomonadales; Sphingomonadaceae; Novosphingobium
Glycoside Hydrolases (GH) in 48 proteins; GlycosylTransferases (GT) in 48 proteins; Polysaccharide Lyases (PL) in 1 proteins; Carbohydrate Esterases (CE) in 2 proteins; Carbohydrate-Binding Modules (CBM) in 4 proteins

GH1 (1): HT578_19825 [QVM85650.1]
GH2 (1): HT578_19640 [QVM85623.1]
GH2+CBM57 (1): HT578_19785 [QVM86352.1]
GH3 (4): HT578_18650 [QVM86327.1]; HT578_16900 [QVM85148.1]; HT578_11465 (NagZ) [QVM84223.1]; HT578_19670 [QVM85629.1]
GH8 (1): HT578_06960 [QVM83461.1]
GH13 (2): HT578_02430 [QVM85976.1]; HT578_02425 [QVM82709.1]
GH15 (1): HT578_08325 [QVM83701.1]
GH16 (1): HT578_13610 [QVM84581.1]
GH18 (1): HT578_04100 [QVM83000.1]
GH23 (7): HT578_16365 [QVM85058.1]; HT578_04500 [QVM83069.1]; HT578_00230 [QVM82339.1]; HT578_20730 [QVM86372.1]; HT578_08840 [QVM83793.1]; HT578_18200 (fragment) [QVM86316.1]; HT578_12415 [QVM84387.1]
GH25 (1): HT578_05135 [QVM83178.1]
GH27 (2): HT578_04505 [QVM83070.1]; HT578_09460 [QVM86143.1]
GH29 (1): HT578_16950 [QVM85157.1]
GH31 (1): HT578_16945 [QVM85156.1]
GH35 (2): HT578_16955 [QVM86292.1]; HT578_16940 [QVM85155.1]
GH39 (2): HT578_19570 (fragment) [QVM86343.1]; HT578_05395 [QVM83217.1]
GH43 (3): HT578_07010 [QVM83469.1]; HT578_07005 [QVM83468.1]; HT578_09495 [QVM83896.1]
GH51 (1): HT578_07025 [QVM83472.1]
GH74 (1): HT578_16935 [QVM85154.1]
GH76 (1): HT578_18545 [QVM85432.1]
GH77 (1): HT578_20720 (MalQ) [QVM86371.1]
GH79 (1): HT578_02690 [QVM82755.1]
GH84 (1): HT578_01740 [QVM82595.1]
GH97 (1): HT578_02420 [QVM82708.1]
GH102 (1): HT578_18570 [QVM86323.1]
GH103 (1): HT578_01915 [QVM85965.1]
GH142 (1): HT578_06995 [QVM83466.1]
GH146 (1): HT578_09510 [QVM83899.1]
GH171 (1): HT578_01425 [QVM82540.1]
GH186 (1): HT578_17410 [QVM85232.1]
GHnc (1): HT578_09305 [QVM83862.1]
GT2 (9): HT578_04950 [QVM86031.1]; HT578_06945 (BcsA) [QVM83458.1]; HT578_00455 [QVM82372.1]; HT578_20285 [QVM85727.1]; HT578_17405 (MdoH) [QVM85231.1]; HT578_05235 [QVM83192.1]; HT578_13575 [QVM84574.1]; HT578_19890 [QVM85660.1]; HT578_00430 [QVM82368.1]
GT4 (19): HT578_08375 [QVM83711.1]; HT578_00460 [QVM82373.1]; HT578_18770 [QVM85471.1]; HT578_04840 [QVM83125.1]; HT578_05825 [QVM86048.1]; HT578_13585 [QVM84576.1]; HT578_12300 [QVM84366.1]; HT578_04915 [QVM83138.1]; HT578_06350 [QVM83361.1]; HT578_05835 [QVM86050.1]; HT578_04870 (fragment) [QVM86028.1]; HT578_20440 [QVM85753.1]; HT578_00770 [QVM82427.1]; HT578_13595 [QVM84578.1]; HT578_06895 [QVM83450.1]; HT578_11645 [QVM84253.1]; HT578_13615 [QVM84582.1]; HT578_04890 [QVM83134.1]; HT578_13565 [QVM84572.1]
GT5 (1): HT578_05405 (GlgA) [QVM83219.1]
GT20 (2): HT578_10965 [QVM84140.1]; HT578_08330 (OtsA) [QVM83702.1]
GT26 (1): HT578_08340 [QVM83704.1]
GT28 (1): HT578_18985 (MurG) [QVM85509.1]
GT32 (1): HT578_16750 [QVM85123.1]
GT35 (2): HT578_11800 [QVM84282.1]; HT578_05420 [QVM83222.1]
GT39 (1): HT578_19895 [QVM85661.1]
GT41 (1): HT578_16760 [QVM85125.1]
GT51 (4): HT578_18685 [QVM85455.1]; HT578_06630 (MtgA) [QVM83409.1]; HT578_00810 [QVM82435.1]; HT578_11140 [QVM84167.1]
GT119 (2): HT578_01280 (RodA) [QVM82513.1]; HT578_18980 [QVM86332.1]
GT121 (1): HT578_12290 [QVM84364.1]
GTnc (3): HT578_05245 [QVM83194.1]; HT578_13580 [QVM84575.1]; HT578_06580 [QVM86075.1]
PL1 (1): HT578_04875 [QVM83131.1]
CE4 (1): HT578_09785 (PuuE) [QVM83946.1]
CE9 (1): HT578_01745 (NagA) [QVM82596.1]
CBM48+GH13 (2): HT578_05415 (GlgB) [QVM83221.1]; HT578_05400 (GlgX) [QVM83218.1]
CBM50+CBM50+CBM50+CBM50 (1): HT578_06800 [QVM83432.1]